One subsystem of EMBL GEMs Hyalangium minutum DSM 14724, a genome-scale metabolic model of Hyalangium minutum DSM 14724: 3 reactions and 2 genes.
The model file names no subsystems; reactions are grouped by the subsystem or pathway that their identifiers have in BiGG, VMH, KEGG or MetaCyc, so a group may be only a fragment of its pathway.

1. B-ketoacyl synthetase (octadecanoate), EC 2.3.1.41
   Acetyl-CoA + 23 H+ + 8 Malonyl-CoA + 16 NADPH → 8 CO2 + 9 CoA + 7 H2O + 16 NADP+ + Octadecanoate (n-C18:0)  (cytosol)
   Genes: WP_044185887.1 and WP_044188879.1

2. B-ketoacyl synthetase (n-C18:1)
   Acetyl-CoA + 22 H+ + 8 Malonyl-CoA + 15 NADPH → 8 CO2 + 9 CoA + 7 H2O + 15 NADP+ + Octadecenoate (n-C18:1)  (cytosol)
   Genes: WP_044185887.1 and WP_044188879.1

3. B-ketoacyl synthetase (n-C16:1)
   Acetyl-CoA + 19 H+ + 7 Malonyl-CoA + 13 NADPH → 7 CO2 + 8 CoA + 6 H2O + Hexadecenoate (n-C16:1) + 13 NADP+  (cytosol)
   Genes: WP_044185887.1 and WP_044188879.1

Subsystem: Fatty acid synthesis